NAD(+) biosynthesis in Stakelama tenebrarum

Class: Cofactor biosynthesis. Proteins placed by automatic annotation (unreviewed entries).

Sub-pathway: iminoaspartate from L-aspartate (oxidase route)
Step 1 of 1: L-aspartate oxidase (EC 1.4.3.16). Genes: nadB (G5C33_01865, A0A6G6Y133)
  L-aspartate + O2 = iminosuccinate + H2O2 [RHEA:25876]

Sub-pathway: quinolinate from iminoaspartate
Step 1 of 1: quinolinate synthase (EC 2.5.1.72). Genes: nadA (G5C33_16345, A0A6G6Y8E5)
  iminosuccinate + dihydroxyacetone phosphate = quinolinate + phosphate + 2 H2O + H(+) [RHEA:25888]

Sub-pathway: nicotinate D-ribonucleotide from quinolinate
Step 1 of 1: nicotinate-nucleotide diphosphorylase (carboxylating) (EC 2.4.2.19). Genes: nadC (G5C33_16335, A0A6G6Y900)
  nicotinate beta-D-ribonucleotide + CO2 + diphosphate = quinolinate + 5-phospho-alpha-D-ribose 1-diphosphate + 2 H(+) [RHEA:12733]

Sub-pathway: deamido-NAD(+) from nicotinate D-ribonucleotide
Step 1 of 1: nicotinate-nucleotide adenylyltransferase (EC 2.7.7.18). Genes: nadD (G5C33_00730, A0A6G6YA31)
  nicotinate beta-D-ribonucleotide + ATP + H(+) = deamido-NAD(+) + diphosphate [RHEA:22860]

Sub-pathway: NAD(+) from deamido-NAD(+) (L-Gln route)
Step 1 of 1: NAD(+) synthase (glutamine-hydrolyzing) (EC 6.3.5.1). Genes: nadE (G5C33_08860, A0A6G6Y5M4)
  deamido-NAD(+) + L-glutamine + ATP + H2O = L-glutamate + AMP + diphosphate + NAD(+) + H(+) [RHEA:24384]
